RNA polymerase in Deferribacter desulfuricans SSM1

Genome GCF_000010985.1 (Deferribacterota); 8 of 16 orthologous groups present.

- RpoA, DNA-directed RNA polymerase, alpha subunit/40 kD subunit (COG0202): DEFDS_RS08775 (WP_013008446.1, 338 aa)
- RpoB, DNA-directed RNA polymerase, beta subunit/140 kD subunit (COG0085): DEFDS_RS08945 (WP_013008480.1, 1315 aa)
- RpoC, DNA-directed RNA polymerase, beta' subunit/160 kD subunit (COG0086): DEFDS_RS08940 (WP_013008479.1, 1353 aa)
- RpoD, DNA-directed RNA polymerase, sigma subunit (sigma70/sigma32) (COG0568): DEFDS_RS01315 (WP_013007014.1, 298 aa), DEFDS_RS07475 (WP_013008192.1, 598 aa), DEFDS_RS09710 (WP_050742538.1, 306 aa)
- RpoE, DNA-directed RNA polymerase specialized sigma subunit, sigma24 family (COG1595): DEFDS_RS05310 (WP_013007774.1, 196 aa)
- RpoN, DNA-directed RNA polymerase specialized sigma subunit, sigma54 homolog (COG1508): DEFDS_RS05240 (WP_013007761.1, 462 aa)
- RpoZ, DNA-directed RNA polymerase, subunit K/omega (COG1758): DEFDS_RS07175 (WP_013008133.1, 73 aa)
- FliA, DNA-directed RNA polymerase specialized sigma subunit (COG1191): DEFDS_RS02090 (WP_231841027.1, 241 aa), DEFDS_RS11580 (WP_013008954.1, 255 aa)
Not found in this genome: RpoE (COG3343), RpoEps (COG5503), RpoF (COG1460), RPB5 (COG2012), RPB7 (COG1095), RPB9 (COG1594), RPB11 (COG1761), RPC10 (COG1996)
